Organism: Vibrio chagasii. Proteins placed by automatic annotation (unreviewed entries).

Sub-pathway: phenylpyruvate from prephenate
Step 1 of 1: prephenate dehydratase (EC 4.2.1.51); chorismate mutase (EC 5.4.99.5). Genes: BTO10_09305 (A0A2S7VDL6)
  prephenate + H(+) = 3-phenylpyruvate + CO2 + H2O [RHEA:21648]
  chorismate = prephenate [RHEA:13897]

Pathway: L-phenylalanine biosynthesis (amino-acid biosynthesis) in Vibrio chagasii.
